# Hormone signaling - Platalea leucorodia (Eurasian spoonbill)
KEGG pathway plec04081
Organism: Platalea leucorodia (Eurasian spoonbill) (Eukaryotes > Animals > Birds > Pelecaniformes)
Projected from a reference pathway through KEGG orthologs, so not all of it need apply to this organism.
Only part of this genome's gene assignments is listed here.
Class: Environmental Information Processing > Signaling molecules and interaction

[Interactions and regulation (reference wiring, genes placed by orthology)]
- TRHR/LOC309596915 activates GNG5/GNG12.
- GNG5/GNG12 activates PLCB1/PLCB4/PLCB2.
- 3',5'-Cyclic GMP activates PRKG2/LOC309587402.
- CRH activates CRHR2.
- CRHR2 activates GNG5/GNG12 and GNAS/GNG5/GNG12.
- SSTR2 activates GNG5/GNG12.
- LOC309594963/LOC309595301/LOC309600430 activates GNG5/GNG12 and GNAS/GNG5/GNG12.
- 3',5'-Cyclic AMP activates PRKACB.
- L-Noradrenaline/L-Adrenaline activates ADRA1B/ADRA1D and ADRA2C group (ADRA2C, LOC309601664, LOC309602887, LOC309596008).
- ADRA2C group activates GNG5/GNG12.
- ADRA1B/ADRA1D activates GNG5/GNG12.
- Dopamine activates DRD4.
- DRD4 activates GNG5/GNG12.
- AGTR1 activates GNG5/GNG12.
- GNG5/GNG12 activates NOS1.
- OXTR activates GNG5/GNG12.
- AVPR1B activates GNAS/GNG5/GNG12.
- IGF1/IGF2 activates IGF1R.
- IGF1R activates IRS1.
- IRS1 activates PIK3CA group (PIK3CA, PIK3CB, PIK3CD, PIK3R2, PIK3R1, LOC309590456, LOC309601995).
- beta-Endorphin activates OPRM1.
- OPRM1 activates GNG5/GNG12.
- GHR/LOC309601881 activates JAK2.
- JAK2 activates LOC309600054.
- alpha-Melanotropin/beta-Melanotropin/gamma-Melanotropin activates MC4R.
- MC4R activates GNAS/GNG5/GNG12 and GNG5/GNG12.
- Corticotropin activates MC4R.
- LHCGR activates GNAS/GNG5/GNG12 and GNG5/GNG12.
- 3',5'-Cyclic AMP activates RAPGEF3.
- GUCY2C activates 3',5'-Cyclic GMP.
- PRLR activates JAK2.
- Triiodothyronine activates THRB.
- Triiodothyronine activates ITGAV/ITGB3.
- ITGAV/ITGB3 activates PLCB1/PLCB4/PLCB2.
- Thyroxine activates ITGAV/ITGB3.
- MPL activates JAK2.

[Genes]
- PIK3CA (309594466): phosphatidylinositol-4,5-bisphosphate 3-kinase catalytic subunit alpha/beta/delta [K00922; EC 2.7.1.153]
- PIK3CB (309594651): phosphatidylinositol-4,5-bisphosphate 3-kinase catalytic subunit alpha/beta/delta [K00922; EC 2.7.1.153]
- PIK3CD (309598441): phosphatidylinositol-4,5-bisphosphate 3-kinase catalytic subunit alpha/beta/delta [K00922; EC 2.7.1.153]
- DIO1 (309590503): type I thyroxine 5'-deiodinase [K01562; EC 1.21.99.4]
- LOC309590456 (309590456): phosphoinositide-3-kinase regulatory subunit alpha/beta/delta [K02649]
- PIK3R2 (309599550): phosphoinositide-3-kinase regulatory subunit alpha/beta/delta [K02649]
- LOC309601995 (309601995): phosphoinositide-3-kinase regulatory subunit alpha/beta/delta [K02649]
- PIK3R1 (309602384): phosphoinositide-3-kinase regulatory subunit alpha/beta/delta [K02649]
- ADRA1B (309596385): adrenergic receptor alpha-1B [K04136]
- ADRA1D (309592765): adrenergic receptor alpha-1D [K04137]
- LOC309601664 (309601664): adrenergic receptor alpha-2B [K04139]
- LOC309602887 (309602887): adrenergic receptor alpha-2B [K04139]
- ADRA2C (309592600): adrenergic receptor alpha-2C [K04140]
- LOC309596008 (309596008): adrenergic receptor alpha-2C [K04140]
- DRD4 (309592928): dopamine receptor D4 [K04147]
- AGTR1 (309594226): angiotensin II receptor type 1 [K04166]
- MC4R (309597645): melanocortin 4 receptor [K04202]
- OPRM1 (309587418): mu-type opioid receptor [K04215]
- SSTR2 (309597357): somatostatin receptor 2 [K04218]
- AVPR1B (309599185): arginine vasopressin receptor 1B [K04227]
- OXTR (309594815): oxytocin receptor [K04229]
- LHCGR (309587675): lutropin-choriogonadotropic hormone receptor [K04248]
- LOC309594963 (309594963): gonadotropin-releasing hormone receptor [K04280]
- LOC309595301 (309595301): gonadotropin-releasing hormone receptor [K04280]
- LOC309600430 (309600430): gonadotropin-releasing hormone receptor [K04280]
- TRHR (309592440): thyrotropin-releasing hormone receptor [K04282]
- LOC309596915 (309596915): thyrotropin-releasing hormone receptor [K04282]
- PRKACB (309590467): protein kinase A [K04345; EC 2.7.11.11]
- GNG12 (309591803): guanine nucleotide-binding protein G(I)/G(S)/G(O) subunit gamma-12 [K04347]
- JAK2 (309603006): Janus kinase 2 [K04447; EC 2.7.10.2]
- INS (309592935): insulin [K04526]
- GNG5 (309591340): guanine nucleotide-binding protein G(I)/G(S)/G(O) subunit gamma-5 [K04542]
- CRHR2 (309587910): corticotropin releasing hormone receptor 2 [K04579]
- GNAS (309596827): guanine nucleotide-binding protein G(s) subunit alpha [K04632]
- AMH (309599530): anti-mullerian hormone [K04665]
- BMPR1A (309588730): bone morphogenetic protein receptor type-1A [K04673; EC 2.7.11.30]
- SMAD1 (309592763): mothers against decapentaplegic homolog 1 [K04676]
- LOC309601881 (309601881): growth hormone receptor [K05080]
- GHR (309602084): growth hormone receptor [K05080]
- PRLR (309602324): prolactin receptor [K05081]
- MPL (309591669): thrombopoietin receptor [K05082]
- IGF1R (309594977): insulin-like growth factor 1 receptor [K05087; EC 2.7.10.1]
- POMC (309587394): proopiomelanocortin [K05228]
- CRH (309590345): corticotropin-releasing hormone [K05256]
- MLNR (309587101): motilin receptor [K05266]
- IGF1 (309589533): insulin-like growth factor 1 [K05459]
- PLCB1 (309587557): phosphatidylinositol phospholipase C, beta [K05858; EC 3.1.4.11]
- PLCB4 (309587726): phosphatidylinositol phospholipase C, beta [K05858; EC 3.1.4.11]
- PLCB2 (309592948): phosphatidylinositol phospholipase C, beta [K05858; EC 3.1.4.11]
- ITGAV (309591157): integrin alpha V [K06487]
- ITGB3 (309599943): integrin beta 3 [K06493]
- ADIPOR2 (309589965): adiponectin receptor [K07297]
- ADIPOR1 (309599170): adiponectin receptor [K07297]
- STK11 (309599638): serine/threonine-protein kinase 11 [K07298; EC 2.7.11.1]
- RAPGEF3 (309600325): Rap guanine nucleotide exchange factor 3 [K08014]
- SLC16A10 (309587713): MFS transporter, MCT family, solute carrier family 16 (monocarboxylic acid transporters), member 10 [K08187]
- THRB (309597838): thyroid hormone receptor beta [K08362]
- LOC309589364 (309589364): solute carrier organic anion transporter family, member 1C [K08747]
- LOC309589906 (309589906): solute carrier organic anion transporter family, member 1C [K08747]
- LOC309600054 (309600054): signal transducer and activator of transcription 5B [K11224]
- GUCY2C (309590281): heat-stable enterotoxin receptor [K12320; EC 4.6.1.2]
- NOS1 (309596749): nitric-oxide synthase, brain [K13240; EC 1.14.13.39]
- IGF2 (309593119): insulin-like growth factor 2 [K13769]
- SLC40A1 (309590473): solute carrier family 40 (iron-regulated transporter), member 1 [K14685]
- IRS1 (309594669): insulin receptor substrate 1 [K16172]
- LOC309587402 (309587402): cGMP-dependent protein kinase 2 [K19477; EC 2.7.11.12]
- PRKG2 (309592722): cGMP-dependent protein kinase 2 [K19477; EC 2.7.11.12]
